7-cyano-7-deazaguanine biosynthesis in Chitinophaga jiangningensis

Class: Purine metabolism. Proteins placed by automatic annotation (unreviewed entries).

Member: 6-carboxytetrahydropterin synthase (EC 4.1.2.50). Genes: SAMN05444266_101479 (A0A1M6W4B8)
  7,8-dihydroneopterin 3'-triphosphate + H2O = 6-carboxy-5,6,7,8-tetrahydropterin + triphosphate + acetaldehyde + 2 H(+) [RHEA:27966]
Member: 7-carboxy-7-deazaguanine synthase (EC 4.3.99.3). Genes: queE (SAMN05444266_101447, A0A1M6W1M1)
  6-carboxy-5,6,7,8-tetrahydropterin + H(+) = 7-carboxy-7-carbaguanine + NH4(+) [RHEA:27974]
